Organism: Streptomyces luteolifulvus. Proteins placed by automatic annotation (unreviewed entries).

Member: glutamate--cysteine ligase (EC 6.3.2.2). Genes: egtA (F7R91_14890, A0A6H9V322)
  L-cysteine + L-glutamate + ATP = gamma-L-glutamyl-L-cysteine + ADP + phosphate + H(+) [RHEA:13285]
Member: L-histidine N(alpha)-methyltransferase (EC 2.1.1.44). Genes: egtD (F7R91_14875, A0A6H9V3S6)
  L-histidine + 3 S-adenosyl-L-methionine = hercynine + 3 S-adenosyl-L-homocysteine + 3 H(+) [RHEA:38471]
Member: gamma-glutamyl hercynylcysteine S-oxide synthase (EC 1.14.99.50). Genes: egtB (F7R91_14885, A0A6H9V1J3)
  gamma-L-glutamyl-L-cysteine + hercynine + O2 = gamma-L-glutamyl-hercynylcysteine S-oxide + H2O [RHEA:42672]
Member: gamma-glutamyl hercynylcysteine S-oxide hydrolase (EC 3.5.1.118). Genes: egtC (F7R91_14880, A0A6H9V2A8)
  gamma-L-glutamyl-hercynylcysteine S-oxide + H2O = S-(hercyn-2-yl)-L-cysteine S-oxide + L-glutamate [RHEA:42684]

Pathway: ergothioneine biosynthesis (amino-acid biosynthesis) in Streptomyces luteolifulvus.
